1,4-dihydroxy-2-naphthoate biosynthesis in Iningainema tapete BLCC-T55

Class: Quinol/quinone metabolism. Proteins placed by automatic annotation (unreviewed entries).

Sub-pathway: 1,4-dihydroxy-2-naphthoate from chorismate
Step 2 of 7: 2-succinyl-5-enolpyruvyl-6-hydroxy-3-cyclohexene-1-carboxylic-acid synthase (EC 2.2.1.9). Genes: menD (ICL16_18935, A0A8J7BXN7)
  isochorismate + 2-oxoglutarate + H(+) = 5-enolpyruvoyl-6-hydroxy-2-succinyl-cyclohex-3-ene-1-carboxylate + CO2 [RHEA:25593]
Step 3 of 7: 2-succinyl-6-hydroxy-2,4-cyclohexadiene-1-carboxylate synthase (EC 4.2.99.20). Genes: menH (ICL16_24625, A0A8J6XRC7)
  5-enolpyruvoyl-6-hydroxy-2-succinyl-cyclohex-3-ene-1-carboxylate = (1R,6R)-6-hydroxy-2-succinyl-cyclohexa-2,4-diene-1-carboxylate + pyruvate [RHEA:25597]
Step 4 of 7: o-succinylbenzoate synthase (EC 4.2.1.113). Genes: menC (ICL16_22425, A0A8J6XWT4)
  (1R,6R)-6-hydroxy-2-succinyl-cyclohexa-2,4-diene-1-carboxylate = 2-succinylbenzoate + H2O [RHEA:10196]
Step 6 of 7: 1,4-dihydroxy-2-naphthoyl-CoA synthase (EC 4.1.3.36). Genes: menB (ICL16_00010, A0A8J7C926)
  2-succinylbenzoyl-CoA + H(+) = 1,4-dihydroxy-2-naphthoyl-CoA + H2O [RHEA:26562]
Step 7 of 7: 1,4-dihydroxy-2-naphthoyl-CoA hydrolase (EC 3.1.2.28). Genes: ICL16_22430 (A0A8J7C6T3)
  1,4-dihydroxy-2-naphthoyl-CoA + H2O = 1,4-dihydroxy-2-naphthoate + CoA + H(+) [RHEA:26309]
